Organism: Aquilegia coerulea. Proteins placed by automatic annotation (unreviewed entries).

Sub-pathway: dUMP from dCTP (dUTP route)
Step 2 of 2: dUTP diphosphatase (EC 3.6.1.23). Genes: AQUCO_06200027v1 (A0A2G5CCZ7), AQUCO_06200026v1 (A0A2G5CE90), AQUCO_02000257v1 (A0A2G5DGN1), AQUCO_00700189v1 (A0A2G5EIX4)
  dUTP + H2O = dUMP + diphosphate + H(+) [RHEA:10248]

Pathway: dUMP biosynthesis (pyrimidine metabolism) in Aquilegia coerulea.
